L-methionine biosynthesis via de novo pathway in Desulfovibrio litoralis DSM 11393

Class: Amino-acid biosynthesis. Proteins placed by automatic annotation (unreviewed entries).

Sub-pathway: L-homoserine from L-aspartate
Step 1 of 3: aspartate kinase (EC 2.7.2.4). Genes: SAMN02745728_00148 (A0A1M7RTP4)
  L-aspartate + ATP = 4-phospho-L-aspartate + ADP [RHEA:23776]
Step 2 of 3: aspartate-semialdehyde dehydrogenase (EC 1.2.1.11). Genes: asd (SAMN02745728_01373, A0A1M7SY58)
  L-aspartate 4-semialdehyde + phosphate + NADP(+) = 4-phospho-L-aspartate + NADPH + H(+) [RHEA:24284]
Step 3 of 3: homoserine dehydrogenase (EC 1.1.1.3). Genes: SAMN02745728_00531 (A0A1M7S6T9)
  L-homoserine + NADP(+) = L-aspartate 4-semialdehyde + NADPH + H(+) [RHEA:15761]

Sub-pathway: L-methionine from L-homocysteine (MetH route)
Step 1 of 1: methionine synthase (EC 2.1.1.13). Genes: SAMN02745728_01809 (A0A1M7TBE8)
  (6S)-5-methyl-5,6,7,8-tetrahydrofolate + L-homocysteine = (6S)-5,6,7,8-tetrahydrofolate + L-methionine [RHEA:11172]
